Protein lipoylation via endogenous pathway in Streptomyces buecherae

Class: Protein modification. Proteins placed by automatic annotation (unreviewed entries).

Sub-pathway: protein N(6)-(lipoyl)lysine from octanoyl-[acyl-carrier-protein]
Step 1 of 2: lipoyl(octanoyl) transferase (EC 2.3.1.181). Genes: lipB (HUT08_08005, A0A7H8N4T8)
  octanoyl-[ACP] + L-lysyl-[protein] = N(6)-octanoyl-L-lysyl-[protein] + holo-[ACP] + H(+) [RHEA:17665]
Step 2 of 2: lipoyl synthase (EC 2.8.1.8). Genes: lipA (HUT08_08010, A0A7H8N5A0)
  [[Fe-S] cluster scaffold protein carrying a second [4Fe-4S](2+) cluster] + N(6)-octanoyl-L-lysyl-[protein] + 2 oxidized [2Fe-2S]-[ferredoxin] + 2 S-adenosyl-L-methionine + 4 H(+) = [[Fe-S] cluster scaffold protein] + N(6)-[(R)-dihydrolipoyl]-L-lysyl-[protein] + 4 Fe(3+) + 2 hydrogen sulfide + 2 5'-deoxyadenosine + 2 L-methionine + 2 reduced [2Fe-2S]-[ferredoxin] [RHEA:16585]
